Synthesis of bile acids and bile salts via 24-hydroxycholesterol

Organism: Bos taurus
Source: Reactome R-BTA-193775; GO: bile acid biosynthetic process (GO:0006699)

Inferred computationally, by protein orthology, from the curated human pathway; names of forms and residue numbers follow that pathway's proteins.

PMID: 11969205, 12543708, 9717719

Part of: Synthesis of bile acids and bile salts

Steps, following the curated links (steps without a link are placed after those that make their inputs):

Reaction 1: 4-cholesten-7alpha,12alpha,24(S)-triol-3-one is reduced to 5beta-cholestan-7alpha,12alpha,24(S)-triol-3-one
Reaction: NADPH [cytosol] + 4CHOL7a,12a,24(S)TONE [endoplasmic reticulum membrane] + H+ [cytosol] -> 5beta-cholestan-7alpha,12alpha,24(S)-triol-3-one [cytosol] + NADP+ [cytosol]
Catalyst: AKR1D1 [cytosol], alcohol dehydrogenase (NADP+) activity (EC 1.1.1.2)
Where:
  4CHOL7a,12a,24(S)TONE = (24S)-7alpha,12alpha,24-trihydroxycholest-4-en-3-one
  5beta-cholestan-7alpha,12alpha,24(S)-triol-3-one = (24S)-7alpha,12alpha,24-trihydroxy-5beta-cholestan-3-one
PMID: 12543708, 7508385
Leads to: step 2

Reaction 2: 5Beta-cholestan-7alpha,12alpha,24(S)-triol-3-one is reduced to 5beta-cholestan-3alpha,7alpha,12alpha,24(S)-tetrol
Reaction: NADPH + 5beta-cholestan-7alpha,12alpha,24(S)-triol-3-one + H+ -> 5beta-cholestan-3alpha,7alpha,12alpha,24(S)-tetrol + NADP+
Compartment: cytosol
Catalyst: Aldo-keto reductase family, alcohol dehydrogenase (NADP+) activity (EC 1.1.1.2)
Where:
  5beta-cholestan-3alpha,7alpha,12alpha,24(S)-tetrol = (24S)-5beta-cholestane-3alpha,7alpha,12alpha,24-tetrol
  Aldo-keto reductase family = any of AKR1C4, Homologues of AKR1C1
  Homologues of AKR1C1 = any of AKR1C1 (LOC132342107), AKR1C1 (LOC782884), F1MK69, AKR1C1 (LOC506594), AKR1C1 (20ALPHA-HSD), M0QW21, AKR1C1 (LOC132342089), AKR1C4, AKR1C1 (AKR1C4)
PMID: 11158055, 12543708

Reaction 3: 5beta-cholestan-3alpha,7alpha,12alpha,24(S)-tetrol is hydroxylated to 5beta-cholestan-3alpha,7alpha,12alpha,24(S), 27-pentol
Reaction: O2 + 5beta-cholestan-3alpha,7alpha,12alpha,24(S)-tetrol + NADPH + H+ -> NADP+ + 5beta-cholestan-3alpha,7alpha,12alpha,24(S),27-pentol + H2O
Compartment: mitochondrial matrix
Catalyst: CYP27A1, steroid hydroxylase activity
Where:
  5beta-cholestan-3alpha,7alpha,12alpha,24(S),27-pentol = (24S)-5beta-cholestane-3alpha,7alpha,12alpha,24,26-pentol
PMID: 2019602, 1708392, 9660774
Leads to: step 4

Reaction 4: 5beta-cholestan-3alpha,7alpha,12alpha,24(S),27-pentol is oxidized to 3alpha,7alpha,12alpha,24(S)-tetrahydroxy-5beta-cholestan-27-al
Reaction: O2 + NADPH + H+ + 5beta-cholestan-3alpha,7alpha,12alpha,24(S),27-pentol -> 3alpha,7alpha,12alpha,24(S)-tetrahydroxy-5beta-cholestan-27-al + NADP+ + H2O
Compartment: mitochondrial matrix
Catalyst: CYP27A1, steroid hydroxylase activity
Where:
  3alpha,7alpha,12alpha,24(S)-tetrahydroxy-5beta-cholestan-27-al = (24S)-3alpha,7alpha,12alpha,24-tetrahydroxy-5beta-cholestan-26-al
PMID: 1708392, 9660774
Leads to: step 5

Reaction 5: 3alpha,7alpha,12alpha,24(S)-tetrahydroxy-5beta-cholestan-27-al is oxidized to 3alpha,7alpha,12alpha,24(S)-tetrahydroxy-5beta-cholestanoate (TetraHCA)
Reaction: 3alpha,7alpha,12alpha,24(S)-tetrahydroxy-5beta-cholestan-27-al + O2 + NADPH + H+ -> TetraHCA + NADP+ + H2O
Compartment: mitochondrial matrix
Catalyst: CYP27A1, steroid hydroxylase activity
Where:
  TetraHCA = (24S)-3alpha,7alpha,12alpha,24-tetrahydroxy-5beta-cholestan-26-oate
PMID: 1708392, 9660774

Reaction 6: TetraHCA is conjugated with Coenzyme A (SLC27A2 VLCS)
Reaction: TetraHCA + ATP + CoA-SH -> 25(R) TetraHCA-CoA + H2O + PPi + AMP
Compartment: cytosol
Catalyst: SLC27A2 [endoplasmic reticulum membrane], long-chain fatty acid-CoA ligase activity (EC 6.2.1.3)
Where:
  CoA-SH = coenzyme A(4-)
  25(R) TetraHCA-CoA = 3alpha,7alpha,12alpha,24-tetrahydroxy-5beta-cholestan-26-oyl-CoA
PMID: 10479480, 11980911, 10749848

Reaction 7: TetraHCA is conjugated with Coenzyme A (SLC27A5 BACS)
Reaction: TetraHCA + ATP + CoA-SH -> 25(R) TetraHCA-CoA + H2O + PPi + AMP
Compartment: cytosol
Catalyst: SLC27A5 [endoplasmic reticulum membrane], long-chain fatty acid-CoA ligase activity (EC 6.2.1.3)
PMID: 10479480, 11980911, 10749848

Reaction 8: 25(R) TetraHCA-CoA => (24R, 25R) 3alpha,7alpha,12alpha,24-tetrahydroxy-5beta-cholestanoyl-CoA
Reaction: 25(R) TetraHCA-CoA -> (24R, 25R) 3alpha,7alpha,12alpha,24-tetrahydroxy-5beta-cholestanoyl-CoA
Compartment: peroxisomal matrix
Catalyst: AMACR (SLC45A2), alpha-methylacyl-CoA racemase activity (EC 5.1.99.4)
Where:
  (24R, 25R) 3alpha,7alpha,12alpha,24-tetrahydroxy-5beta-cholestanoyl-CoA = (24R,25R)-3alpha,7alpha,12alpha,24-tetrahydroxy-5beta-cholestan-26-oyl-CoA
PMID: 7649182, 10655068, 11060344
Leads on, in another pathway, to: (24R, 25R) 3alpha,7alpha,12alpha,24-tetrahydroxy-5beta-cholestanoyl-CoA is oxidized to 3alpha,7alpha,12alpha-trihydroxy-5beta-cholest-24-one-CoA (in Synthesis of bile acids and bile salts via 7alpha-hydroxycholesterol)

Reaction 9: CYP46A1 24-hydroxylates CHOL
Reaction: NADPH [cytosol] + O2 [cytosol] + CHOL [endoplasmic reticulum membrane] + H+ [cytosol] -> 24OH-CHOL [endoplasmic reticulum membrane] + H2O [cytosol] + NADP+ [cytosol]
Catalyst: CYP46A1 [endoplasmic reticulum membrane], cholesterol 24-hydroxylase activity (EC 1.14.14.25)
Where:
  CHOL = cholesterol
  24OH-CHOL = (24S)-24-hydroxycholesterol
PMID: 11969205, 10377398, 14640697

Reaction 10: CYP39A1 7-hydroxylates 24OH-CHOL
Reaction: 24OH-CHOL [endoplasmic reticulum membrane] + NADPH [cytosol] + O2 [cytosol] + H+ [cytosol] -> H2O [cytosol] + CHOL7a,24(S)DIOL [endoplasmic reticulum membrane] + NADP+ [cytosol]
Catalyst: CYP39A1 [endoplasmic reticulum membrane], oxysterol 7-alpha-hydroxylase activity
Where:
  CHOL7a,24(S)DIOL = (24S)-7alpha,24-dihydroxycholesterol
PMID: 10748047
Leads to: step 11

Reaction 11: Cholest-5-ene-3beta,7alpha,24(S)-triol + NAD+ => 4-cholesten-7alpha,24(S)-diol-3-one + NADH + H+
Reaction: CHOL7a,24(S)DIOL [endoplasmic reticulum membrane] + NAD [cytosol] -> 4CHOL7a,24(S)DONE [endoplasmic reticulum membrane] + H+ [cytosol] + NADH [cytosol]
Catalyst: HSD3B7 [endoplasmic reticulum membrane], 3-beta-hydroxy-Delta5-steroid dehydrogenase (NAD+) activity (EC 1.1.1.145)
Where:
  4CHOL7a,24(S)DONE = (24S)-7alpha,24-dihydroxycholest-4-en-3-one
PMID: 12679481, 11067870
Leads to: step 12

Reaction 12: 4-cholesten-7alpha,24(S)-diol-3-one is reduced to 5beta-cholestan-7alpha,24(S)-diol-3-one
Reaction: NADPH [cytosol] + 4CHOL7a,24(S)DONE [endoplasmic reticulum membrane] + H+ [cytosol] -> 5beta-cholestan-7alpha,24(S)-diol-3-one [cytosol] + NADP+ [cytosol]
Catalyst: AKR1D1 [cytosol], alcohol dehydrogenase (NADP+) activity (EC 1.1.1.2)
Where:
  5beta-cholestan-7alpha,24(S)-diol-3-one = (24S)-7alpha,24-dihydroxy-5beta-cholestan-3-one
PMID: 12543708, 7508385
Leads to: step 13

Reaction 13: 5beta-cholestan-7alpha,24(S)-diol-3-one is reduced to 5beta-cholestan-3alpha,7alpha,24(S)-triol
Reaction: NADPH + 5beta-cholestan-7alpha,24(S)-diol-3-one + H+ -> 5beta-cholestan-3alpha,7alpha,24(S)-triol + NADP+
Compartment: cytosol
Catalyst: Aldo-keto reductase family, alcohol dehydrogenase (NADP+) activity (EC 1.1.1.2)
Where:
  5beta-cholestan-3alpha,7alpha,24(S)-triol = (24S)-5beta-cholestane-3alpha,7alpha,24-triol
PMID: 11158055, 12543708

Reaction 14: CYP27A1 27-hydroxylates 5β-CHOL3α,7α,24(s)-triol
Reaction: O2 + 5β-CHOL3α,7α,24(s)-triol + NADPH + H+ -> 5bCHOL3a,7a,24(s),27-tetrol + NADP+ + H2O
Compartment: mitochondrial matrix
Catalyst: CYP27A1, steroid hydroxylase activity
Where:
  5β-CHOL3α,7α,24(s)-triol = (24S)-5beta-cholestane-3alpha,7alpha,24-triol
  5bCHOL3a,7a,24(s),27-tetrol = (24S)-5beta-cholestane-3alpha,7alpha,24,26-tetrol
PMID: 2019602, 1708392, 9660774
Leads to: step 15

Reaction 15: 5beta-cholestan-3alpha,7alpha,24(S),27-tetrol is oxidized to 3alpha,7alpha,24(S)-trihydroxy-5beta-cholestan-27-al
Reaction: 5bCHOL3a,7a,24(s),27-tetrol + O2 + NADPH + H+ -> 3alpha,7alpha,24(S)-trihydroxy-5beta-cholestan-27-al + NADP+ + H2O
Compartment: mitochondrial matrix
Catalyst: CYP27A1, steroid hydroxylase activity
Where:
  3alpha,7alpha,24(S)-trihydroxy-5beta-cholestan-27-al = (24S)-3alpha,7alpha,24-trihydroxy-5beta-cholestan-26-al
PMID: 1708392, 9660774
Leads to: step 16

Reaction 16: 3alpha,7alpha,24(S)-trihydroxy-5beta-cholestan-27-al is oxidized to 3alpha,7alpha,24(S)-trihydroxy-5beta-cholestanoate (3,7,24THCA)
Reaction: O2 + 3alpha,7alpha,24(S)-trihydroxy-5beta-cholestan-27-al + NADPH + H+ -> 3,7,24THCA + NADP+ + H2O
Compartment: mitochondrial matrix
Catalyst: CYP27A1, steroid hydroxylase activity
Where:
  3,7,24THCA = 3alpha,7alpha,24-trihydroxy-5beta-cholestan-26-oic acid
PMID: 1708392, 9660774

Reaction 17: 3,7,24THCA is conjugated with Coenzyme A (SLC27A5 BACS)
Reaction: 3,7,24THCA + ATP + CoA-SH -> H2O + PPi + 3,7,24THCA-CoA + AMP
Compartment: cytosol
Catalyst: SLC27A5 [endoplasmic reticulum membrane], long-chain fatty acid-CoA ligase activity (EC 6.2.1.3)
Where:
  3,7,24THCA-CoA = 3alpha,7alpha,24-trihydroxy-5beta-cholestan-26-oyl-CoA
PMID: 10479480, 11980911, 10749848

Reaction 18: 3,7,24THCA is conjugated with Coenzyme A (SLC27A2 VLCS)
Reaction: 3,7,24THCA + ATP + CoA-SH -> H2O + PPi + 3,7,24THCA-CoA + AMP
Compartment: cytosol
Catalyst: SLC27A2 [endoplasmic reticulum membrane], long-chain fatty acid-CoA ligase activity (EC 6.2.1.3)
PMID: 10479480, 11980911, 10749848

Reaction 19: 3,7,24THCA-CoA => (24R, 25R) 3alpha,7alpha,24-trihydroxy-5beta-cholestanoyl-CoA
Reaction: 3,7,24THCA-CoA -> 3,7,24THCA-CoA
Compartment: peroxisomal matrix
Catalyst: AMACR (SLC45A2), alpha-methylacyl-CoA racemase activity (EC 5.1.99.4)
PMID: 7649182, 10655068, 11060344
Leads on, in another pathway, to: (24R, 25R) 3alpha,7alpha,24-trihydroxy-5beta-cholestanoyl-CoA is oxidized to 3alpha,7alpha-dihydroxy-5beta-cholest-24-one-CoA (in Synthesis of bile acids and bile salts via 7alpha-hydroxycholesterol)

Genes (16): 20ALPHA-HSD, AKR1C4, AKR1D1, CYP27A1, CYP39A1, CYP46A1, F1MK69, HSD3B7, LOC132342089, LOC132342107, LOC506594, LOC782884, M0QW21, SLC27A2, SLC27A5, SLC45A2